(R)-pantothenate biosynthesis in Actinobacillus delphinicola

Class: Cofactor biosynthesis. Proteins placed by automatic annotation (unreviewed entries).

Sub-pathway: (R)-pantoate from 3-methyl-2-oxobutanoate
Step 2 of 2: 2-dehydropantoate 2-reductase (EC 1.1.1.169). Genes: panE (NCTC12871_00886, A0A448TU98)
  (R)-pantoate + NADP(+) = 2-dehydropantoate + NADPH + H(+) [RHEA:16233]
